Pyridoxal 5'-phosphate biosynthesis

Organism: Oryza glaberrima
Source: Plant Reactome R-OGL-1119594; GO: pyridoxal 5'-phosphate biosynthetic process (GO:0042823)

Inferred computationally, by protein orthology, from the curated rice pathway; names of forms and residue numbers follow that pathway's proteins.

Parent pathway: Cofactor biosyntheses

Steps (the source gives no order):

Reaction 1: 1-deoxy-D-xylulose-5-phosphate synthase
Equation: D-glyceraldehyde-3-phosphate + PYR => 1-deoxy-D-xylulose 5-phosphate + CO2
Location: cytosol
Catalyst: 1-deoxy-D-xylulose-5-phosphate synthase, 1-deoxy-D-xylulose-5-phosphate synthase activity (EC 2.2.1.7)
Where:
  D-glyceraldehyde-3-phosphate = glyceraldehyde 3-phosphate
  PYR = pyruvate
  1-deoxy-D-xylulose-5-phosphate synthase = any of LOC127780606, LOC127776128
Leads on, in another pathway, to: 2-C-methyl-D-erythritol-4-phosphate+NADP+->1-deoxy-D-xylulose 5-phosphate+NADPH (in Methylerythritol phosphate pathway)

Reaction 2: pyridoxal 5'-phosphate synthase
Equation: PDXP + O2 => H2O2 + PXLP
Location: cytosol
Catalyst: pyridoxal 5'-phosphate synthase, pyridoxamine phosphate oxidase activity (EC 1.4.3.5)
Where:
  PDXP = pyridoxine 5'-phosphate
  PXLP = pyridoxal 5'-phosphate(2-)
  pyridoxal 5'-phosphate synthase = any of LOC127768254, LOC127762935, ORGLA10G0068100

Participating genes (5): LOC127762935, LOC127768254, LOC127776128, LOC127780606, ORGLA10G0068100